A KEGG organism pathway
Organism: Caballeronia cordobensis (Prokaryotes > Bacteria > Betaproteobacteria > Caballeronia)
The steps and any description are KEGG's general ones. This genome's genes are matched to them by orthology.

Reactions
- N-Acylsphingosine => Glucosylceramide. UDP-glucose + N-Acylsphingosine <=> UDP + Glucosylceramide (R01497, EC 2.4.1.80). Catalysed by ceramide glucosyltransferase: BRPE67_CCDS07270, BRPE67_ACDS23540.
- Gangliotriaosylceramide-II3 sulfate => Lactosylceramide sulfate. Gangliotriaosylceramide-II3 sulfate + H2O <=> Lactosylceramide sulfate + N-Acetyl-D-galactosamine (R12963, EC 3.2.1.52). Catalysed by hexosaminidase: BRPE67_ACDS12680.
- Globoside => alpha-D-Galactosyl-(1->4)-beta-D-galactosyl-(1->4)-beta-D-glucosyl-(1<->1)-ceramide. alpha-D-Galactosyl-(1->4)-beta-D-galactosyl-(1->4)-beta-D-glucosyl-(1<->1)-ceramide + N-Acetyl-D-galactosamine <=> Globoside + H2O (R04184, EC 3.2.1.52). Catalysed by hexosaminidase: BRPE67_ACDS12680.
- N-Acetyl-D-galactosaminyl-(N-acetylneuraminyl)-D-galactosyl-D-glucosylceramide => GM3. N-Acetyl-D-galactosaminyl-(N-acetylneuraminyl)-D-galactosyl-D-glucosylceramide + H2O <=> GM3 + N-Acetyl-D-galactosamine (R04586, EC 3.2.1.52). Catalysed by hexosaminidase: BRPE67_ACDS12680.
- GA2 => Lactosylceramide. GA2 + H2O <=> Lactosylceramide + N-Acetyl-D-galactosamine (R03492, EC 3.2.1.52). Catalysed by hexosaminidase: BRPE67_ACDS12680.

The pathway described above: Sphingolipid metabolism - Caballeronia cordobensis
KEGG pathway bue00600
Class: Metabolism > Lipid metabolism
